MapMan bin: Protein biosynthesis > organelle machinery > mitochondrial ribosome > large ribosomal subunit proteome > component mtRPL16
Species: Secale cereale
Database: MapMan bin assignment (PLAZA 5.0)
Identifier: 17.7.1.1.15
Parent bin: Protein biosynthesis > organelle machinery > mitochondrial ribosome > large ribosomal subunit proteome

Genes assigned to this bin (1):
- GWHGASIY001869
